1,3-propanediol biosynthesis (engineered) in Enterocloster clostridioformis
Subsystem of YL32 (AGStecher/OMM12-Resource), a genome-scale metabolic model of Enterocloster clostridioformis. It holds 28 reactions and 8 genes.

reaction | equation | compartment | EC | gene rule | PMID
ATP:D-glucose 6-phosphotransferase | D-Glucose + ATP → H+ + ADP + D-glucose-6-phosphate | cytosol | 2.7.1.1, 2.7.1.2 | QQR03377_1 | -
D-glucose-6-phosphate aldose-ketose-isomerase | D-glucose-6-phosphate ⇌ D-fructose-6-phosphate | cytosol | 5.3.1.9 | QQQ98367_1 | -
ATP:D-fructose-6-phosphate 1-phosphotransferase | ATP + D-fructose-6-phosphate → H+ + ADP + D-fructose-1,6-bisphosphate | cytosol | 2.7.1.11 | QQQ98239_1 or QQR00102_1 | -
D-fructose-1,6-bisphosphate D-glyceraldehyde-3-phosphate-lyase (glycerone-phosphate-forming) | D-fructose-1,6-bisphosphate ⇌ Glycerone-phosphate + Glyceraldehyde3-phosphate | cytosol | 4.1.2.13, 4.1.2.7 | QQR01095_1 or QQR03198_1 | -
sn-Glycerol-3-phosphate:NAD+ 2-oxidoreductase | H+ + NADH + Glycerone-phosphate → NAD + Glycerol-3-phosphate | cytosol | 1.1.1.94 | QQR00894_1 | -
Sedoheptulose 1,7-bisphosphate D-glyceraldehyde-3-phosphate-lyase | Sedoheptulose 1,7-bisphosphate ⇌ Glycerone-phosphate + D-Erythrose4-phosphate | cytosol | 4.1.2.13, 4.1.2.7 | QQR01095_1 or QQR03198_1 | -
D-Fructose 1-phosphate D-glyceraldehyde-3-phosphate-lyase | D-fructose-1-phosphate ⇌ Glycerone-phosphate + D-Glyceraldehyde | cytosol | 4.1.2.13, 4.1.2.7 | QQR01095_1 or QQR03198_1 | -
beta-D-fructose-1,6-bisphosphate D-glyceraldehyde-3-phosphate-lyase (glycerone-phosphate-forming) | 1,6-di-O-phosphonato-beta-D-fructofuranose ⇌ Glycerone-phosphate + Glyceraldehyde3-phosphate | cytosol | 4.1.2.13, 4.1.2.7 | QQR01095_1 or QQR03198_1 | -
CTP:D-fructose-6-phosphate 1-phosphotransferase | CTP + D-fructose-6-phosphate → H+ + CDP + D-fructose-1,6-bisphosphate | cytosol | 2.7.1.11 | QQQ98239_1 or QQR00102_1 | -
UTP:D-fructose-6-phosphate 1-phosphotransferase | UTP + D-fructose-6-phosphate → H+ + UDP + D-fructose-1,6-bisphosphate | cytosol | 2.7.1.11 | QQQ98239_1 or QQR00102_1 | -
ITP:D-fructose-6-phosphate 1-phosphotransferase | ITP + D-fructose-6-phosphate → H+ + IDP + D-fructose-1,6-bisphosphate | cytosol | 2.7.1.11 | QQQ98239_1 or QQR00102_1 | -
beta-D-Glucose 6-phosphate ketol-isomerase | beta-D-Glucose 6-phosphate ⇌ D-fructose-6-phosphate | cytosol | 5.3.1.9 | QQQ98367_1 | -
alpha-D-Glucose 6-phosphate ketol-isomerase | D-glucose-6-phosphate ⇌ beta-D-Glucose 6-phosphate | cytosol | 5.3.1.9 | QQQ98367_1 | -
ATP:beta-D-glucose 6-phosphotransferase | beta-D-Glucose + ATP → H+ + ADP + beta-D-Glucose 6-phosphate | cytosol | 2.7.1.1, 2.7.1.2 | QQR03377_1 | -
ATP:Sedoheptulose 7-phosphate 1-phosphotransferase | ATP + Sedoheptulose7-phosphate → H+ + ADP + Sedoheptulose 1,7-bisphosphate | cytosol | 2.7.1.11 | QQQ98239_1 or QQR00102_1 | -
CTP:Sedoheptulose 7-phosphate 1-phosphotransferase | CTP + Sedoheptulose7-phosphate → H+ + CDP + Sedoheptulose 1,7-bisphosphate | cytosol | 2.7.1.11 | QQQ98239_1 or QQR00102_1 | -
UTP:Sedoheptulose 7-phosphate 1-phosphotransferase | UTP + Sedoheptulose7-phosphate → H+ + UDP + Sedoheptulose 1,7-bisphosphate | cytosol | 2.7.1.11 | QQQ98239_1 or QQR00102_1 | -
ITP:Sedoheptulose 7-phosphate 1-phosphotransferase | ITP + Sedoheptulose7-phosphate → H+ + IDP + Sedoheptulose 1,7-bisphosphate | cytosol | 2.7.1.11 | QQQ98239_1 or QQR00102_1 | -
ATP:D-tagatose-6-phosphate 1-phosphotransferase | ATP + D-Tagatose 6-phosphate → H+ + ADP + D-Tagatose 1,6-biphosphate | cytosol | 2.7.1.11 | QQQ98239_1 or QQR00102_1 or QQR02291_1 | -
CTP:D-Tagatose 6-phosphate 1-phosphotransferase | CTP + D-Tagatose 6-phosphate → H+ + CDP + D-Tagatose 1,6-biphosphate | cytosol | 2.7.1.11 | QQQ98239_1 or QQR00102_1 | -
UTP:D-Tagatose 6-phosphate 1-phosphotransferase | UTP + D-Tagatose 6-phosphate → H+ + UDP + D-Tagatose 1,6-biphosphate | cytosol | 2.7.1.11 | QQQ98239_1 or QQR00102_1 | -
ITP:D-Tagatose 6-phosphate 1-phosphotransferase | ITP + D-Tagatose 6-phosphate → H+ + IDP + D-Tagatose 1,6-biphosphate | cytosol | 2.7.1.11 | QQQ98239_1 or QQR00102_1 | -
ATP:alpha-D-glucose 6-phosphotransferase | ATP + ALPHA-D-GLUCOSE → H+ + ADP + 6-O-phosphonato-alpha-D-glucopyranose | cytosol | 2.7.1.1, 2.7.1.2 | QQR03377_1 | -
alpha-D-Glucose 6-phosphate ketol-isomerase | 6-O-phosphonato-alpha-D-glucopyranose ⇌ 6-O-phosphonato-beta-D-fructofuranose | cytosol | 5.3.1.9 | QQQ98367_1 | -
CTP:D-fructose-6-phosphate 1-phosphotransferase | CTP + 6-O-phosphonato-beta-D-fructofuranose → H+ + CDP + 1,6-di-O-phosphonato-beta-D-fructofuranose | cytosol | 2.7.1.11 | QQQ98239_1 or QQR00102_1 | -
UTP:D-fructose-6-phosphate 1-phosphotransferase | UTP + 6-O-phosphonato-beta-D-fructofuranose → H+ + UDP + 1,6-di-O-phosphonato-beta-D-fructofuranose | cytosol | 2.7.1.11 | QQQ98239_1 or QQR00102_1 | -
ITP:D-fructose-6-phosphate 1-phosphotransferase | ITP + 6-O-phosphonato-beta-D-fructofuranose → H+ + IDP + 1,6-di-O-phosphonato-beta-D-fructofuranose | cytosol | 2.7.1.11 | QQQ98239_1 or QQR00102_1 | -
ATP:D-fructose-6-phosphate 1-phosphotransferase | ATP + 6-O-phosphonato-beta-D-fructofuranose → H+ + ADP + 1,6-di-O-phosphonato-beta-D-fructofuranose | cytosol | 2.7.1.11 | QQQ98239_1 or QQR00102_1 | -

Genes: QQR03377_1, QQQ98239_1, QQR00102_1, QQQ98367_1, QQR00894_1, QQR01095_1, QQR03198_1, QQR02291_1